# Lce1f
Organism: Mus musculus (translated from human by orthology)
Evidence: text mining, prediction, high-throughput screens or automatic expansion of pathway diagrams; not curated as such by hand
Identifier: B9EJP6

Text-mined or predicted regulation:
- Transcription factors without a cited paper, each regulates transcription of Lce1f: Ctcf, Stat1 [PAZAR, DoRothEA confidence D]; Ep300 [ENCODE-distal]